Organism: Cenchrus purpureus
Source: MapMan bin assignment (PLAZA 5.0)

Genes assigned to this bin (3):
- GWHGAORA030152
- GWHGAORA040550
- GWHGAORA054674

MapMan bin: Photosynthesis > photophosphorylation > chlororespiration > NADH dehydrogenase-like (NDH) complex > subcomplex A > component NdhK
Identifier: 1.1.8.1.2.4
Parent bin: Photosynthesis > photophosphorylation > chlororespiration > NADH dehydrogenase-like (NDH) complex > subcomplex A
